Pathway: Carbon fixation pathways in prokaryotes - Streptomyces drozdowiczii
KEGG pathway sdrz00720
Organism: Streptomyces drozdowiczii (Prokaryotes > Bacteria > Actinomycetota > Streptomyces)
Genes are placed on KEGG's reference pathway by orthology. The organism may not use every step.
Class: Metabolism > Energy metabolism

[Phosphate acetyltransferase-acetate kinase pathway, acetyl-CoA => acetate (module M00579, complete in this genome)]
(1) Acetyl-CoA <=> Acetyl phosphate. Acetyl-CoA + Orthophosphate <=> CoA + Acetyl phosphate (R00230, EC 2.3.1.8). Catalysed by phosphate acetyltransferase: pta (NEH16_09370).
(2) Acetyl phosphate <=> Acetate. ATP + Acetate <=> ADP + Acetyl phosphate (R00315, EC 2.7.2.1). Catalysed by acetate kinase: NEH16_09375.

[Reductive citrate cycle (Arnon-Buchanan cycle) (module M00173, partly present)]
(1) Acetyl-CoA => Pyruvate. 2 Reduced ferredoxin + Acetyl-CoA + CO2 + 2 H+ <=> 2 Oxidized ferredoxin + Pyruvate + CoA (R01196, EC 1.2.7.11). Catalysed by 2-oxoglutarate/2-oxoacid ferredoxin oxidoreductase subunit alpha: NEH16_13040; 2-oxoglutarate/2-oxoacid ferredoxin oxidoreductase subunit beta: NEH16_13045, NEH16_31495.
(2) Pyruvate => Phosphoenolpyruvate. ATP + Pyruvate + Orthophosphate <=> AMP + Phosphoenolpyruvate + Diphosphate (R00206, EC 2.7.9.1). Catalysed by pyruvate, orthophosphate dikinase: ppdK (NEH16_21860).
(3) Phosphoenolpyruvate => Oxaloacetate. Orthophosphate + Oxaloacetate <=> H2O + Phosphoenolpyruvate + CO2 (R00345, EC 4.1.1.31). Catalysed by phosphoenolpyruvate carboxylase: ppc (NEH16_18965).
* Alternative to steps 2-3: Pyruvate => Oxaloacetate. ATP + Pyruvate + HCO3- <=> ADP + Orthophosphate + Oxaloacetate (R00344, EC 6.4.1.1). Catalysed by pyruvate carboxylase: NEH16_28875.
(4) Oxaloacetate => (S)-Malate. (S)-Malate + NAD+ <=> Oxaloacetate + NADH + H+ (R00342, EC 1.1.1.37). Catalysed by malate dehydrogenase: NEH16_12065.
(5) (S)-Malate <=> Fumarate. (S)-Malate <=> Fumarate + H2O (R01082, EC 4.2.1.2). Catalysed by fumarate hydratase, class I: NEH16_11160; fumarate hydratase, class II: NEH16_11185.
(6) Fumarate <=> Succinate. Quinone + Succinate <=> Hydroquinone + Fumarate (R02164, EC 1.3.5.1). Catalysed by succinate dehydrogenase flavoprotein subunit: NEH16_02450, sdhA (NEH16_11970); succinate dehydrogenase iron-sulfur subunit: NEH16_02445, NEH16_11975; succinate dehydrogenase cytochrome b subunit: NEH16_02455, sdhC (NEH16_11960); succinate dehydrogenase membrane anchor subunit: NEH16_11965.
(7) Succinate => Succinyl-CoA. ATP + Succinate + CoA <=> ADP + Orthophosphate + Succinyl-CoA (R00405, EC 6.2.1.5). Catalysed by succinyl-CoA synthetase beta subunit: sucC (NEH16_12115).
(8) Succinyl-CoA => 2-Oxoglutarate. 2 Reduced ferredoxin + Succinyl-CoA + CO2 + 2 H+ <=> 2 Oxidized ferredoxin + 2-Oxoglutarate + CoA (R01197, EC 1.2.7.11, 1.2.7.3). Catalysed by 2-oxoglutarate/2-oxoacid ferredoxin oxidoreductase subunit alpha: NEH16_13040; 2-oxoglutarate/2-oxoacid ferredoxin oxidoreductase subunit beta: NEH16_13045, NEH16_31495.
(9) 2-Oxoglutarate => Isocitrate. Isocitrate + NADP+ <=> 2-Oxoglutarate + CO2 + NADPH + H+ (R00267, EC 1.1.1.42). Catalysed by isocitrate dehydrogenase: NEH16_29215.
(10) Isocitrate => cis-Aconitate. Isocitrate <=> cis-Aconitate + H2O (R01900, EC 4.2.1.3). Catalysed by aconitate hydratase A / 2-methylisocitrate dehydratase: acnA (NEH16_05950).
(11) cis-Aconitate => Citrate. Citrate <=> cis-Aconitate + H2O (R01325, EC 4.2.1.3). Catalysed by aconitate hydratase A / 2-methylisocitrate dehydratase: acnA.
(12) Citrate => (3S)-Citryl-CoA. Reaction R01322. No gene is listed for this step.
(13) (3S)-Citryl-CoA => Oxaloacetate + Acetyl-CoA. Reaction R00354. No gene is listed for this step.

[Further reactions]
* (S)-Methylmalonyl-CoA => (R)-Methylmalonyl-CoA. (R)-Methylmalonyl-CoA <=> (S)-Methylmalonyl-CoA (R02765, EC 5.1.99.1). Catalysed by methylmalonyl-CoA/ethylmalonyl-CoA epimerase: mce (NEH16_09480).
* (R)-Methylmalonyl-CoA <=> Succinyl-CoA (R00833, EC 5.4.99.2). Catalysed by methylmalonyl-CoA mutase: scpA (NEH16_29240), mutA (NEH16_29245), NEH16_31590, scpA (NEH16_31595).
* Acetoacetyl-CoA => Acetyl-CoA. 2 Acetyl-CoA <=> CoA + Acetoacetyl-CoA (R00238, EC 2.3.1.9). Catalysed by acetyl-CoA C-acetyltransferase: NEH16_03525, NEH16_05380, NEH16_18140, NEH16_19255.
* 10-Formyltetrahydrofolate => 5,10-Methenyltetrahydrofolate. 5,10-Methenyltetrahydrofolate + H2O <=> 10-Formyltetrahydrofolate + H+ (R01655, EC 3.5.4.9). Catalysed by methylenetetrahydrofolate dehydrogenase (NADP+) / methenyltetrahydrofolate cyclohydrolase: NEH16_12075.
* 5,10-Methenyltetrahydrofolate => 5,10-Methylenetetrahydrofolate. 5,10-Methylenetetrahydrofolate + NADP+ <=> 5,10-Methenyltetrahydrofolate + NADPH (R01220, EC 1.5.1.5). Catalysed by methylenetetrahydrofolate dehydrogenase (NADP+) / methenyltetrahydrofolate cyclohydrolase: NEH16_12075.
* 5,10-Methylenetetrahydrofolate => 5-Methyltetrahydrofolate. 5-Methyltetrahydrofolate + NAD+ <=> 5,10-Methylenetetrahydrofolate + NADH + H+ (R07168, EC 1.5.1.54). Catalysed by methylenetetrahydrofolate reductase (NADH): metF (NEH16_23600), metF (NEH16_32415).
* Acetate => Acetyl-CoA. ATP + Acetate + CoA <=> AMP + Diphosphate + Acetyl-CoA (R00235, EC 6.2.1.1). Catalysed by acetyl-CoA synthetase: NEH16_05110, acs (NEH16_17120).

[Modules complete in this genome]
* Phosphate acetyltransferase-acetate kinase pathway, acetyl-CoA => acetate (M00579)
